Organism: Setaria italica
Source: MapMan bin assignment (PLAZA 5.0)

Genes assigned to this bin (1):
- Seita.2G315700

MapMan bin: Protein homeostasis > ubiquitin-proteasome system > ubiquitin-fold protein conjugation > ubiquitin conjugation (ubiquitylation) > ubiquitin-ligase E3 activities > RING-domain E3 ligase activities > RING-H2-class ligase activities > ubiquitin protein ligase (RIN)
Identifier: 19.2.2.1.4.3.3.5
Parent bin: Protein homeostasis > ubiquitin-proteasome system > ubiquitin-fold protein conjugation > ubiquitin conjugation (ubiquitylation) > ubiquitin-ligase E3 activities > RING-domain E3 ligase activities > RING-H2-class ligase activities
